LPS lipid A biosynthesis in Trichlorobacter thiogenes

Class: Bacterial outer membrane biogenesis. Proteins placed by automatic annotation (unreviewed entries).

Member: glucosamine-1-phosphate N-acetyltransferase (EC 2.3.1.157); UDP-N-acetylglucosamine diphosphorylase (EC 2.7.7.23). Genes: glmU (SAMN02745119_02301, A0A1T4Q8J9)
  alpha-D-glucosamine 1-phosphate + acetyl-CoA = N-acetyl-alpha-D-glucosamine 1-phosphate + CoA + H(+) [RHEA:13725]
  N-acetyl-alpha-D-glucosamine 1-phosphate + UTP + H(+) = UDP-N-acetyl-alpha-D-glucosamine + diphosphate [RHEA:13509]
Member: UDP-3-O-(3-hydroxymyristoyl)glucosamine N-acyltransferase (EC 2.3.1.191). Genes: lpxD (SAMN02745119_02098, A0A1T4PRX0), lpxD (SAMN02745119_02663, A0A1T4R3L6)
  a UDP-3-O-[(3R)-3-hydroxyacyl]-alpha-D-glucosamine + a (3R)-hydroxyacyl-[ACP] = a UDP-2-N,3-O-bis[(3R)-3-hydroxyacyl]-alpha-D-glucosamine + holo-[ACP] + H(+) [RHEA:53836]
Member: lipid-A-disaccharide synthase (EC 2.4.1.182). Genes: lpxB (SAMN02745119_02668, A0A1T4R4U1)
  a lipid X + a UDP-2-N,3-O-bis[(3R)-3-hydroxyacyl]-alpha-D-glucosamine = a lipid A disaccharide + UDP + H(+) [RHEA:67828]
